GMP biosynthesis in Flexibacter flexilis DSM 6793

Class: Purine metabolism. Proteins placed by automatic annotation (unreviewed entries).

Sub-pathway: GMP from XMP (L-Gln route)
Step 1 of 1: GMP synthase (glutamine-hydrolyzing) (EC 6.3.5.2). Genes: guaA (SAMN05421780_101265, A0A1I1DJA9)
  XMP + L-glutamine + ATP + H2O = GMP + L-glutamate + AMP + diphosphate + 2 H(+) [RHEA:11680]
